RNA processing > pre-mRNA splicing > spliceosome-associated non-snRNP factor activities > splicing factor (SLU7)
Vaccinium macrocarpon, MapMan bin assignment (PLAZA 5.0)

Identifier: 16.2.6.9
Parent bin: RNA processing > pre-mRNA splicing > spliceosome-associated non-snRNP factor activities

Genes assigned to this bin (1):
- vmacro17031
